FMN biosynthesis in Christiangramia flava JLT2011

Class: Cofactor biosynthesis. Proteins placed by automatic annotation (unreviewed entries).

Sub-pathway: FMN from riboflavin (ATP route)
Step 1 of 1: riboflavin kinase (EC 2.7.1.26); FAD synthase (EC 2.7.7.2). Genes: GRFL_1666 (A0A1L7I450)
  riboflavin + ATP = FMN + ADP + H(+) [RHEA:14357]
  FMN + ATP + H(+) = FAD + diphosphate [RHEA:17237]
